Pathway: Biosynthesis of various siderophores - Cytobacillus oceanisediminis
KEGG pathway bon00975
Organism: Cytobacillus oceanisediminis (Prokaryotes > Bacteria > Bacilli > Cytobacillus)
Genes are placed on KEGG's reference pathway by orthology. The organism may not use every step.
Class: Metabolism > Biosynthesis of other secondary metabolites

## Petrobactin biosynthesis, spermidine => petrobactin (module M01060, complete in this genome)
1. 3-Dehydroshikimate => 3,4-Dihydroxybenzoate. 3-Dehydroshikimate <=> 3,4-Dihydroxybenzoate + H2O (R01627, EC 4.2.1.118). Catalysed by 3-dehydroshikimate dehydratase: A361_02390.
2. 3,4-Dihydroxybenzoate => (3,4-Dihydroxybenzoyl)adenylate. ATP + 3,4-Dihydroxybenzoate <=> Diphosphate + (3,4-Dihydroxybenzoyl)adenylate (R12576, EC 6.2.1.62). Catalysed by 3,4-dihydroxybenzoate---[aryl-carrier protein] ligase: A361_02375.
3. (3,4-Dihydroxybenzoyl)adenylate => 3,4-Dihydroxybenzoyl-[aryl-carrier protein]. (3,4-Dihydroxybenzoyl)adenylate + Aryl-carrier protein <=> AMP + 3,4-Dihydroxybenzoyl-[aryl-carrier protein] (R12577, EC 6.2.1.62). Catalysed by 3,4-dihydroxybenzoate---[aryl-carrier protein] ligase: A361_02375.
4. New starting compound: Spermidine + Citrate => N-Citryl-spermidine. Spermidine + Citrate + ATP <=> N-Citryl-spermidine + AMP + Diphosphate (R12596, EC 6.3.2.-). Catalysed by spermidine-citrate ligase: A361_02365.
5. N-Citryl-spermidine => N8,N'8-Citryl-bis(spermidine). N-Citryl-spermidine + Spermidine + ATP <=> N8,N'8-Citryl-bis(spermidine) + AMP + Diphosphate (R12598, EC 6.3.2.-). Catalysed by 3,4-dihydroxybenzoyl-citryl-spermidine/N-citryl-spermidine--spermidine ligase: A361_02370.
6. N8,N'8-Citryl-bis(spermidine) => N1-(3,4-Dihydroxybenzoyl)-N8,N'8-citryl-bis(spermidine). N8,N'8-Citryl-bis(spermidine) + 3,4-Dihydroxybenzoyl-[aryl-carrier protein] <=> N1-(3,4-Dihydroxybenzoyl)-N8,N'8-citryl-bis(spermidine) + Aryl-carrier protein (R12600). Catalysed by petrobactin synthase: A361_02385.
7. From the product of step 4: N-Citryl-spermidine + 3,4-Dihydroxybenzoyl-[aryl-carrier protein] => N1-(3,4-Dihydroxybenzoyl)-N8-citryl spermidine. N-Citryl-spermidine + 3,4-Dihydroxybenzoyl-[aryl-carrier protein] <=> N1-(3,4-Dihydroxybenzoyl)-N8-citryl spermidine + Aryl-carrier protein (R12597). Catalysed by petrobactin synthase: A361_02385.
8. N1-(3,4-Dihydroxybenzoyl)-N8-citryl spermidine => N1-(3,4-Dihydroxybenzoyl)-N8,N'8-citryl-bis(spermidine). N1-(3,4-Dihydroxybenzoyl)-N8-citryl spermidine + Spermidine + ATP <=> N1-(3,4-Dihydroxybenzoyl)-N8,N'8-citryl-bis(spermidine) + AMP + Diphosphate (R12599, EC 6.3.2.-). Catalysed by 3,4-dihydroxybenzoyl-citryl-spermidine/N-citryl-spermidine--spermidine ligase: A361_02370.
9. N1-(3,4-Dihydroxybenzoyl)-N8,N'8-citryl-bis(spermidine) => Petrobactin. N1-(3,4-Dihydroxybenzoyl)-N8,N'8-citryl-bis(spermidine) + 3,4-Dihydroxybenzoyl-[aryl-carrier protein] <=> Petrobactin + Aryl-carrier protein (R12601). Catalysed by petrobactin synthase: A361_02385.

## Further reactions
- Links L-2,4-Diaminobutanoate and 1,3-Diaminopropane. L-2,4-Diaminobutanoate <=> 1,3-Diaminopropane + CO2 (R07650, EC 4.1.1.86). Catalysed by L-2,4-diaminobutyrate decarboxylase: A361_01655.

## Other genes on the map
- A361_02380: acyl carrier protein [K24111]

## Modules complete in this genome
- Petrobactin biosynthesis, spermidine => petrobactin (M01060)
